Starch and sucrose metabolism in Clostridia bacterium CIM:MAG 232 (metagenomic species pangenome msp_1021)
Subsystem of Gut microbiome atlas model msp_1021, a genome-scale metabolic model of Clostridia bacterium CIM:MAG 232 (metagenomic species pangenome msp_1021). It holds 12 reactions.
The model file names no subsystems; reactions are grouped by the subsystem or pathway that their identifiers have in BiGG, VMH, KEGG or MetaCyc, so a group may be only a fragment of its pathway.

- H2O + CELB => 2 beta-D-Glucose in the cytosol. beta-D-Glucoside glucohydrolase (EC 3.2.1.21), no gene assigned.
- H2O + CELB => 2 D-Glucose in the cytosol. 1,4-beta-D-Glucan glucohydrolase (EC 3.2.1.74, 3.2.1.21), no gene assigned.
- Maltose + Amylotriose <=> D-Glucose + Maltotetraose in the cytosol. Amylomaltase (maltotriose) (EC 2.4.1.25), no gene assigned.
- Maltose + Maltotetraose <=> D-Glucose + Maltopentaose in the cytosol. Amylomaltase (maltotetraose) (EC 2.4.1.25), no gene assigned.
- Maltose + Maltopentaose <=> D-Glucose + Maltohexaose in the cytosol. Amylomaltase (maltopentaose) (EC 2.4.1.25), no gene assigned.
- UDP-glucose + D-fructose-6-phosphate <=> UDP + 6-Phosphosucrose in the cytosol. UDPglucose:D-fructose-6-phosphate 2-alpha-D-glucosyltransferase (EC 2.4.1.14), no gene assigned.
- Phosphate + H+ + Starch <=> Glucose-1-phosphate + Amylose in the cytosol. 1,4-alpha-D-Glucan:orthophosphate alpha-D-glucosyltransferase (EC 2.4.1.1), no gene assigned.
- ATP + Glucose-1-phosphate <=> PPi + ADPglucose in the cytosol. ATP:alpha-D-glucose-1-phosphate adenyltransferase (EC 2.7.7.27), no gene assigned.
- H2O + Cyclomaltodextrin => Maltodextrin in the cytosol. Cyclomaltodextrin dextrin-hydrolase (decyclizing) (EC 3.2.1.54), no gene assigned.
- H2O + D-Glucoside => D-Glucose + ROH in the cytosol. D-Glucoside glucohydrolase (EC 3.2.1.21), no gene assigned.
- Starch => 4 D-Glucose + Maltose in the cytosol. 1,4-alpha-D-Glucan maltohydrolase (EC 3.2.1.2), no gene assigned.
- H2O + Maltose => 2 D-Glucose in the cytosol. alpha-D-Glucoside glucohydrolase (EC 3.2.1.20), no gene assigned.